MapMan bin: Protein biosynthesis > ribosome biogenesis > small ribosomal subunit (SSU) > SSU processome > pre-40S ribosomal subunit nuclear assembly > assembly factor (RRP5)
Species: Cucumis sativus
Database: MapMan bin assignment (MapMan store resource 536)
Identifier: 17.1.3.2.1.9
Parent bin: Protein biosynthesis > ribosome biogenesis > small ribosomal subunit (SSU) > SSU processome > pre-40S ribosomal subunit nuclear assembly

Genes assigned to this bin (1):
- csav3_4g031200
